# Teichoic acid biosynthesis - Sodalis ligni
KEGG pathway slig00552
Organism: Sodalis ligni (Prokaryotes > Bacteria > Enterobacteria > Sodalis)
Projected from a reference pathway through KEGG orthologs, so not all of it need apply to this organism.
Class: Metabolism > Glycan biosynthesis and metabolism

Reactions
  di-trans,poly-cis-Undecaprenyl diphosphate => di-trans,poly-cis-Undecaprenyl phosphate. di-trans,poly-cis-Undecaprenyl diphosphate + H2O <=> di-trans,poly-cis-Undecaprenyl phosphate + Orthophosphate (R05627, EC 3.6.1.27). Catalysed by undecaprenyl-diphosphatase: bacA (GTU79_03625), GTU79_04700.
  D-Alanine + (DAG)1 (Glc)2 (GlcNAc)1 (Gro)2 (*)1 (P)2 => (Ala)1 (DAG)1 (Glc)2 (GlcNAc)1 (Gro)2 (*)1 (P)2. ATP + D-Alanine + G13185 <=> AMP + Diphosphate + G13186 (R12812, EC 6.1.1.13). Catalysed by D-alanine--poly(phosphoribitol) ligase subunit 1: GTU79_11600.
  D-Alanine + (DAG)1 (Gal)2 (Glc)1 (Gro)2 (*)1 (P)2 => (Ala)1 (DAG)1 (Gal)2 (Glc)1 (Gro)2 (*)1 (P)2. ATP + D-Alanine + G13192 <=> AMP + Diphosphate + G13193 (R12904, EC 6.1.1.13). Catalysed by D-alanine--poly(phosphoribitol) ligase subunit 1: GTU79_11600.
  UDP-N-acetyl-D-glucosamine + di-trans,poly-cis-Undecaprenyl phosphate => N-Acetyl-alpha-D-glucosaminyl-diphospho-ditrans,octacis-undecaprenol. UDP-N-acetyl-D-glucosamine + di-trans,poly-cis-Undecaprenyl phosphate <=> N-Acetyl-alpha-D-glucosaminyl-diphospho-ditrans,octacis-undecaprenol + UMP (R12859, EC 2.7.8.33). Catalysed by UDP-GlcNAc:undecaprenyl-phosphate/decaprenyl-phosphate GlcNAc-1-phosphate transferase: wecA (GTU79_01500).
  D-Alanine + alpha-Glycosylated WTA => (Ala)1 (Glc)1 (GlcNAc)1 (Gro)2 (ManNAc)1 (*)1 (P)2 (PP-Und)1. ATP + D-Alanine + alpha-Glycosylated WTA <=> AMP + Diphosphate + G13180 (R12863, EC 6.1.1.13). Catalysed by D-alanine--poly(phosphoribitol) ligase subunit 1: GTU79_11600.
  D-Alanine + beta-Glycosylated WTA => (Ala)1 (Glc)1 (GlcNAc)1 (Gro)1 (ManNAc)1 (Rib-ol)2 (*)1 (P)3 (PP-Und)1. ATP + D-Alanine + beta-Glycosylated WTA <=> AMP + Diphosphate + G13171 (R12867, EC 6.1.1.13). Catalysed by D-alanine--poly(phosphoribitol) ligase subunit 1: GTU79_11600.
  D-Alanine + alpha-O-GlcNAcylated WTA => (Ala)1 (GlcNAc)2 (Gro)2 (ManNAc)1 (Rib-ol)1 (*)1 (P)3 (PP-Und)1. ATP + D-Alanine + alpha-O-GlcNAcylated WTA <=> AMP + Diphosphate + G13175 (R12871, EC 6.1.1.13). Catalysed by D-alanine--poly(phosphoribitol) ligase subunit 1: GTU79_11600.
  D-Alanine + beta-O-GlcNAcylated WTA => (Ala)1 (GlcNAc)2 (Gro)2 (ManNAc)1 (Rib-ol)1 (*)1 (P)3 (PP-Und)1. ATP + D-Alanine + beta-O-GlcNAcylated WTA <=> AMP + Diphosphate + G13177 (R12873, EC 6.1.1.13). Catalysed by D-alanine--poly(phosphoribitol) ligase subunit 1: GTU79_11600.
  D-Alanine + (GlcNAc)2 (Gro)2 (ManNAc)1 (Rib-ol)1 (*)1 (P)3 (PP-Und)1 => (Ala)1 (GlcNAc)2 (Gro)2 (ManNAc)1 (Rib-ol)1 (*)1 (P)3 (PP-Und)1. ATP + D-Alanine + G13178 <=> AMP + Diphosphate + G13179 (R12875, EC 6.1.1.13). Catalysed by D-alanine--poly(phosphoribitol) ligase subunit 1: GTU79_11600.
